Pathway: Bacterial chemotaxis - Aquitalea magnusonii
KEGG pathway amah02030
Organism: Aquitalea magnusonii (Prokaryotes > Bacteria > Betaproteobacteria > Aquitalea)
Genes are placed on KEGG's reference pathway by orthology. The organism may not use every step.
Class: Cellular Processes > Cell motility

Chemotaxis is the process by which cells sense chemical gradients in their environment and then move towards more favorable conditions. In chemotaxis, events at the receptors control autophosphorylation of the CheA histidine kinase, and the phosphohistidine is the substrate for the response regulator CheY, which catalyzes the transfer of the phosphoryl group to a conserved aspartate. The resulting CheY-P can interact with the switch mechanism in the motor. This interaction causes a change in behavior, such as in direction or speed of rotation of flagella.

## Interactions and regulation (reference wiring, genes placed by orthology)
- DLM_0211 [cheA] group (DLM_0211 [cheA], DLM_1238 [cheA], DLM_2890 [cheA], DLM_2899 [cheA]) activates DLM_0938 [cheY] group (DLM_0938 [cheY], DLM_2024 [cheY], DLM_0213 [cheY], DLM_1237 [cheY], DLM_1240 [cheY], DLM_2891 [cheY], DLM_2897 [cheY]), DLM_0966 [cheB] group (DLM_0966 [cheB], DLM_0206 [cheB], DLM_1234 [cheB], DLM_2886 [cheB], DLM_2181 [cheBR]) and DLM_0939 [cheV] group (DLM_0939 [cheV], DLM_0940 [cheV], DLM_2895 [cheV], DLM_2896 [cheV]) by phosphorylation.
- DLM_0966 [cheB] group activates and inhibits DLM_1752 [mcp] group (DLM_1752 [mcp], DLM_1041 [mcp], DLM_0195 [mcp], DLM_0210 [mcp], DLM_1423 [mcp], DLM_1231 [mcp], DLM_1232 [mcp], DLM_1902 [mcp], DLM_0836 [mcp], DLM_1241 [mcp], DLM_1476 [mcp], DLM_1703 [mcp], DLM_2544 [mcp], DLM_1942 [mcp], DLM_2350 [mcp], DLM_2372 [mcp], DLM_2396 [mcp], DLM_2621 [mcp], DLM_2888 [mcp], DLM_2892 [mcp], DLM_1122 [mcp], DLM_1322 [mcp], DLM_2162 [mcp], DLM_2166 [mcp], DLM_2201 [mcp], DLM_0961 [mcp], DLM_1358 [mcp], DLM_1825 [mcp], DLM_1838 [mcp], DLM_1841 [mcp], DLM_0679 [mcp], DLM_2526 [mcp], DLM_3330 [mcp], DLM_3691 [mcp], DLM_4234 [mcp], DLM_4243 [mcp], DLM_3952 [mcp], DLM_4482 [mcp], DLM_3443 [mcp], DLM_3277 [mcp], DLM_4081 [mcp], DLM_4088 [mcp], DLM_3477 [mcp], DLM_4420 [mcp]) and DLM_2384 [aer]/DLM_0141 [aer]/DLM_2300 [aer] by demethylation.
- DLM_2384 [aer]/DLM_0141 [aer]/DLM_2300 [aer] activates the complex of DLM_0208 [cheW] group (DLM_0208 [cheW], DLM_0209 [cheW], DLM_1233 [cheW], DLM_2889 [cheW]) + DLM_0211 [cheA] group.
- DLM_1752 [mcp] group activates the complex of DLM_0208 [cheW] group + DLM_0211 [cheA] group.
- DLM_0938 [cheY] group acts indirectly on the complex of DLM_0980 [fliN] + DLM_0979 [fliM] + DLM_0970 [fliG].
- The complex of DLM_0980 [fliN] + DLM_0979 [fliM] + DLM_0970 [fliG] acts indirectly on the complex of DLM_0321 [motA]/DLM_1128 [motA] + DLM_0727 [motB]/DLM_1129 [motB].
- DLM_0207 [cheD]/DLM_2885 [cheD] activates DLM_1752 [mcp] group and DLM_2384 [aer]/DLM_0141 [aer]/DLM_2300 [aer].
- DLM_3327 [cheR] group (DLM_3327 [cheR], DLM_1236 [cheR], DLM_2887 [cheR], DLM_2181 [cheBR]) activates and inhibits DLM_1752 [mcp] group and DLM_2384 [aer]/DLM_0141 [aer]/DLM_2300 [aer] by methylation.
- DLM_0937 [cheZ]/DLM_2898 [cheZ] inhibits DLM_0938 [cheY] group by dephosphorylation.
- DLM_0980 [fliN] inhibits DLM_0938 [cheY] group by dephosphorylation.
- D-Ribose activates DLM_4433 [rbsB] group (DLM_4433 [rbsB], DLM_1018 [rbsB], DLM_1685 [rbsB], DLM_1533 [rbsB], DLM_1537 [rbsB]).
- Dipeptide activates DLM_3216 [dppA]/DLM_1762 [dppA]/DLM_2873 [dppA].

## Genes
- DLM_1752: methyl-accepting chemotaxis protein [K03406]
- DLM_1041: methyl-accepting chemotaxis protein [K03406]
- DLM_0195: methyl-accepting chemotaxis protein [K03406]
- DLM_0210: methyl-accepting chemotaxis protein I [K03406]
- DLM_1423: probable methyl-accepting chemotaxis protein [K03406]
- DLM_1231: methyl-accepting chemotaxis protein [K03406]
- DLM_1232: methyl-accepting chemotaxis protein [K03406]
- DLM_1902: methyl-accepting chemotaxis protein [K03406]
- DLM_0836: methyl-accepting chemotaxis protein [K03406]
- DLM_1241: methyl-accepting chemotaxis protein [K03406]
- DLM_1476: methyl-accepting chemotaxis protein I [K03406]
- DLM_1703: methyl-accepting chemotaxis protein [K03406]
- DLM_2544: methyl-accepting chemotaxis protein [K03406]
- DLM_1942: methyl-accepting chemotaxis protein [K03406]
- DLM_2350: methyl-accepting chemotaxis protein [K03406]
- DLM_2372: methyl-accepting chemotaxis protein [K03406]
- DLM_2396: methyl-accepting chemotaxis protein I [K03406]
- DLM_2621: methyl-accepting chemotaxis protein [K03406]
- DLM_2888: methyl-accepting chemotaxis protein I [K03406]
- DLM_2892: methyl-accepting chemotaxis protein [K03406]
- DLM_1122: methyl-accepting chemotaxis protein [K03406]
- DLM_1322: methyl-accepting chemotaxis protein [K03406]
- DLM_2162: methyl-accepting chemotaxis protein [K03406]
- DLM_2166: methyl-accepting chemotaxis protein [K03406]
- DLM_2201: methyl-accepting chemotaxis protein [K03406]
- DLM_0961: methyl-accepting chemotaxis protein [K03406]
- DLM_1358: methyl-accepting chemotaxis protein [K03406]
- DLM_1825: methyl-accepting chemotaxis protein [K03406]
- DLM_1838: methyl-accepting chemotaxis protein [K03406]
- DLM_1841: methyl-accepting chemotaxis protein [K03406]
- DLM_0679: methyl-accepting chemotaxis protein [K03406]
- DLM_2526: methyl-accepting chemotaxis protein [K03406]
- DLM_3330: methyl-accepting chemotaxis protein I [K03406]
- DLM_3691: methyl-accepting chemotaxis protein I [K03406]
- DLM_4234: methyl-accepting chemotaxis protein [K03406]
- DLM_4243: methyl-accepting chemotaxis protein I [K03406]
- DLM_3952: methyl-accepting chemotaxis protein [K03406]
- DLM_4482: methyl-accepting chemotaxis protein [K03406]
- DLM_3443: probable methyl-accepting chemotaxis protein [K03406]
- DLM_3277: methyl-accepting chemotaxis protein [K03406]
- DLM_4081: methyl-accepting chemotaxis protein [K03406]
- DLM_4088: methyl-accepting chemotaxis protein [K03406]
- DLM_3477: methyl-accepting chemotaxis protein [K03406]
- DLM_4420: methyl-accepting chemotaxis protein [K03406]
- DLM_2384: aerotaxis sensor receptor protein [K03776]
- DLM_0141: aerotaxis sensor receptor protein [K03776]
- DLM_2300: aerotaxis sensor receptor protein [K03776]
- DLM_4433: ribose ABC transport system, periplasmic ribose-binding protein RbsB [K10439]
- DLM_1018: ribose ABC transporter, periplasmic ribose-binding protein [K10439]
- DLM_1685: ribose ABC transport system, periplasmic ribose-binding protein RbsB [K10439]
- DLM_1533: ribose transport ATP-binding protein rbsA [K10439]
- DLM_1537: ribose transport ATP-binding protein rbsA [K10439]
- DLM_3216: dipeptide-binding ABC transporter, periplasmic substrate-binding component [K12368]
- DLM_1762: dipeptide-binding ABC transporter, periplasmic substrate-binding component [K12368]
- DLM_2873: dipeptide-binding ABC transporter, periplasmic substrate-binding component [K12368]
- DLM_0211: signal transduction histidine kinase CheA [K03407; EC 2.7.13.3]
- DLM_1238: signal transduction histidine kinase CheA [K03407; EC 2.7.13.3]
- DLM_2890: signal transduction histidine kinase CheA [K03407; EC 2.7.13.3]
- DLM_2899: signal transduction histidine kinase CheA [K03407; EC 2.7.13.3]
- DLM_0208: positive regulator of CheA protein activity CheW [K03408]
- DLM_0209: positive regulator of CheA protein activity CheW [K03408]
- DLM_1233: positive regulator of CheA protein activity CheW [K03408]
- DLM_2889: positive regulator of CheA protein activity CheW [K03408]
- DLM_0938: chemotaxis regulator [K03413]
- DLM_2024: chemotaxis regulator [K03413]
- DLM_0213: chemotaxis regulator [K03413]
- DLM_1237: chemotaxis regulator [K03413]
- DLM_1240: chemotaxis regulator [K03413]
- DLM_2891: chemotaxis regulator [K03413]
- DLM_2897: chemotaxis regulator [K03413]
- DLM_0937: chemotaxis response - phosphatase CheZ [K03414]
- DLM_2898: chemotaxis response - phosphatase CheZ [K03414]
- DLM_0966: chemotaxis response regulator protein-glutamate methylesterase CheB [K03412; EC 3.1.1.61, 3.5.1.44]
- DLM_0206: chemotaxis response regulator protein-glutamate methylesterase CheB [K03412; EC 3.1.1.61, 3.5.1.44]
- DLM_1234: chemotaxis response regulator protein-glutamate methylesterase CheB [K03412; EC 3.1.1.61, 3.5.1.44]
- DLM_2886: chemotaxis response regulator protein-glutamate methylesterase CheB [K03412; EC 3.1.1.61, 3.5.1.44]
- DLM_2181: chemotaxis protein methyltransferase CheR [K13924; EC 2.1.1.80, 3.1.1.61]
- DLM_0939: chemotaxis protein CheV [K03415]
- DLM_0940: chemotaxis protein CheV [K03415]
- DLM_2895: chemotaxis protein CheV [K03415]
- DLM_2896: chemotaxis protein CheV [K03415]
- DLM_0207: chemotaxis protein CheD [K03411; EC 3.5.1.44]
- DLM_2885: chemotaxis protein CheD [K03411; EC 3.5.1.44]
- DLM_3327: chemotaxis protein methyltransferase CheR [K00575; EC 2.1.1.80]
- DLM_1236: chemotaxis protein methyltransferase CheR [K00575; EC 2.1.1.80]
- DLM_2887: chemotaxis protein methyltransferase CheR [K00575; EC 2.1.1.80]
- DLM_0970: flagellar motor switch protein FliG [K02410]
- DLM_0979: flagellar motor switch protein FliM [K02416]
- DLM_0980: flagellar motor switch protein FliN [K02417]
- DLM_0321: flagellar motor rotation protein MotA [K02556]
- DLM_1128: flagellar motor rotation protein MotA [K02556]
- DLM_0727: flagellar motor rotation protein MotB [K02557]
- DLM_1129: flagellar motor rotation protein MotB [K02557]
